EMBL GEMs Salegentibacter echinorum DSM 24579: genome-scale metabolic model of Salegentibacter echinorum DSM 24579
Built automatically with CarveMe from the RefSeq genome (Machado et al. 2018, PMID 30192979).

The model has 1512 reactions, 1094 metabolites and 645 genes. Metabolites by compartment: cytosol 778, periplasm 176, extracellular space 140.
The model file names no subsystems; reactions are grouped by the subsystem or pathway that their identifiers have in BiGG, VMH, KEGG or MetaCyc, so a group may be only a fragment of its pathway.

Subsystems (reactions, genes):
- Exchange and demand reactions: 138, 0
- Cofactor and Prosthetic Group Biosynthesis: 114, 96
- Glycerophospholipid metabolism: 110, 11
- Cell Envelope Biosynthesis: 101, 30
- Transport, Inner Membrane: 92, 21
- Nucleotide Salvage Pathway: 92, 43
- Alternate Carbon Metabolism: 77, 55
- Transport, Outer Membrane Porin: 69, 5
- Transport: 45, 30
- Inorganic Ion Transport and Metabolism: 43, 25
- Membrane Lipid Metabolism: 42, 21
- Lipopolysaccharide Biosynthesis / Recycling: 39, 22
- Transport, extracellular: 36, 25
- Murein Recycling: 31, 18
- Arginine and proline metabolism: 23, 22
- Purine and Pyrimidine Biosynthesis: 23, 20
- Glycolysis / Gluconeogenesis: 23, 34
- Transport, Outer Membrane: 20, 9
- Tyrosine, Tryptophan, and Phenylalanine Metabolism: 20, 20
- Valine, leucine, and isoleucine metabolism: 19, 17
- Methionine Metabolism: 19, 16
- Reactions with no subsystem: 19, 13
- Lysine metabolism: 16, 9
- Histidine metabolism: 15, 15
- Murein Biosynthesis: 13, 7
- Citric Acid Cycle: 13, 15
- Threonine and Lysine Metabolism: 13, 14
- Oxidative Phosphorylation: 13, 14
- Cysteine Metabolism: 12, 22
- Folate Metabolism: 12, 5
- Pentose phosphate pathway: 11, 9
- Amino acids and related molecules: 10, 6
- Glycine and Serine Metabolism: 9, 10
- Pyruvate metabolism: 8, 5
- 4 hydroxyphenylacetate catabolism: 7, 3
- Lipids: 7, 7
- Alanine and Aspartate Metabolism: 6, 10
- Glutamate metabolism: 6, 9
- NAD Metabolism: 6, 5
- Tyrosine metabolism: 5, 4
- Anaplerotic Reactions: 5, 7
- Lysine biosynthesis: 4, 3
- Nucleotide Metabolism: 4, 4
- Methylglyoxal Metabolism: 4, 4
- Glycine, serine and threonine metabolism: 4, 1
- Pyrimidine metabolism: 4, 3
- Valine, leucine and isoleucine degradation: 4, 2
- Glyoxylate Metabolism: 4, 1
- Nitrogen metabolism: 4, 2
- Nucleotides and nucleic acids: 3, 3
- Vitamins and Cofactor Biosynthesis: 3, 3
- TCA cycle: 3, 4
- Aromatic Compound degradation: 3, 0
- Sterol Biosynthesis: 3, 1
- Central Metabolism: 3, 7
- Galactose metabolism: 3, 2
- Glyoxylate and dicarboxylate metabolism: 3, 1
- Glycine, serine, alanine, and threonine metabolism: 3, 2
- Fatty acid synthesis: 3, 2
- PHAs Metabolism: 2, 1
- Fatty Acid Degradation: 2, 3
- Nucleotides: 2, 3
- Amino Acid Metabolism: 2, 2
- cyanophycin metabolism: 2, 2
- Purine metabolism: 2, 2
- Other Amino Acid Metabolism: 2, 2
- Folate biosynthesis: 2, 2
- Riboflavin metabolism: 2, 2
- Polyprenyl Metabolism: 2, 1
- Energy Metabolism: 2, 0
- Carbohydrates and related molecules: 2, 0
- Glutathione metabolism: 2, 1
- Biomass and maintenance functions: 2, 3
- Gluconeogenesis: 2, 4
- Respiration: 2, 2
- Pentose and glucuronate interconversions: 2, 0
- Sulfur metabolism: 2, 2
- Urea cycle and metabolism of amino groups: 1, 0
- IMP Biosynthesis: 1, 2
- Stickland Reaction: 1, 1
- Glycerolipid metabolism: 1, 1
- Redox Metabolism: 1, 1
- Phenylalanine, tyrosine and tryptophan biosynthesis: 1, 2
- Transport, ABC system: 1, 0
- Alternate Carbon and Nitrogen source, Amines and Polyamines Metabolism: 1, 1
- UTP/CTP de novo Synthesis: 1, 1
- Fatty acid activation: 1, 1
- One carbon pool by folate: 1, 1
- Membrane Metabolism: 1, 0
- Butanoate metabolism: 1, 1
- Terpenoid backbone biosynthesis: 1, 1
- Fatty acid elongation: 1, 2
- Channel-type facilitator: 1, 6
- Respiratory chain: 1, 1
- Laminarine Metabolism: 1, 1
- Fructose and mannose metabolism: 1, 1
- Nicotinate and nicotinamide metabolism: 1, 1
- Other: 1, 0
- Nitrite metabolism: 1, 1
- Propanoate metabolism: 1, 1
- Vitamin B6 metabolism: 1, 2
- Pyridoxine Metabolism: 1, 1
- SUCC transport: 1, 1
- Lipopolysaccharide biosynthesis: 1, 0
- Cofactor and Prosthetic Group Metabolism: 1, 3
- Tryptophan metabolism: 1, 2
- Aminosugar metabolism: 1, 1
- UREA CYCLE: 1, 8
- Aromatic Compounds Degradation, Toluene Pathway: 1, 0

Biomass reaction Biomass reaction: 0.000215957 10-Formyltetrahydrofolate + 0.497466 L-Alanine + 0.000215957 S-Adenosyl-L-methionine + 0.286451 L-Arginine + 0.233442 L-Asparagine + 0.233442 L-Aspartate + 52.4155 ATP + 0.00504062 Calcium + 0.00504062 Chloride + 0.000557809 Coenzyme A + 9.68419e-05 Co2+ + 0.129292 CTP + 0.000686609 Cu2+ + 0.0886878 L-Cysteine + 0.0253397 DATP + 0.0261638 DCTP + 0.0261638 DGTP + 0.0253397 DTTP + 0.000215957 Flavin adenine dinucleotide oxidized + 0.00650293 Fe2+ + 0.00756142 Fe3+ + 0.254849 L-Glutamine + 0.254849 L-Glutamate + 0.59329 Glycine + 0.208303 GTP + 47.0666 H2O + 0.0917461 L-Histidine + 0.281354 L-Isoleucine + 0.189029 Potassium + 0.436303 L-Leucine + 0.332324 L-Lysine + 0.148832 L-Methionine + 0.00840103 Magnesium + 0.000215957 5,10-Methylenetetrahydrofolate + 0.000669178 Mn2+ + 9.68419e-05 Menaquinol 8 + 0.00177318 Nicotinamide adenine dinucleotide + 0.000432883 Nicotinamide adenine dinucleotide phosphate + 0.179414 L-Phenylalanine + 0.214074 L-Proline + 0.000215957 Pyridoxal 5'-phosphate + 0.000215957 Riboflavin + 0.208977 L-Serine + 0.004201 Sulfate + 0.000215957 5,6,7,8-Tetrahydrofolate + 0.000215957 Thiamine diphosphate + 0.245675 L-Threonine + 0.0550478 L-Tryptophan + 0.133541 L-Tyrosine + 0.0968419 Undecaprenyl-diphospho-N-acetylmuramoyl-(N-acetylglucosamine)-L-ala-D-glu-meso-2,6-diaminopimeloyl-D-ala-D-ala + 0.139553 UTP + 0.409798 L-Valine + 0.000330231 Zinc => 52.2462 ADP + 52.2462 H+ + 52.242 Phosphate + 0.749462 Diphosphate